Organism: Spartinivicinus marinus. Proteins placed by automatic annotation (unreviewed entries).

Member: UDP-N-acetylglucosamine diphosphorylase (EC 2.7.7.23); glucosamine-1-phosphate N-acetyltransferase (EC 2.3.1.157). Genes: glmU (H0A36_01345, A0A853HZV0)
  N-acetyl-alpha-D-glucosamine 1-phosphate + UTP + H(+) = UDP-N-acetyl-alpha-D-glucosamine + diphosphate [RHEA:13509]
  alpha-D-glucosamine 1-phosphate + acetyl-CoA = N-acetyl-alpha-D-glucosamine 1-phosphate + CoA + H(+) [RHEA:13725]
Member: UDP-3-O-(3-hydroxymyristoyl)glucosamine N-acyltransferase (EC 2.3.1.191). Genes: lpxD (H0A36_04845, A0A853I6Y3)
  a UDP-3-O-[(3R)-3-hydroxyacyl]-alpha-D-glucosamine + a (3R)-hydroxyacyl-[ACP] = a UDP-2-N,3-O-bis[(3R)-3-hydroxyacyl]-alpha-D-glucosamine + holo-[ACP] + H(+) [RHEA:53836]
Member: lipid-A-disaccharide synthase (EC 2.4.1.182). Genes: lpxB (H0A36_04860, A0A853HU86)
  a lipid X + a UDP-2-N,3-O-bis[(3R)-3-hydroxyacyl]-alpha-D-glucosamine = a lipid A disaccharide + UDP + H(+) [RHEA:67828]

Pathway: LPS lipid A biosynthesis (bacterial outer membrane biogenesis) in Spartinivicinus marinus.
